One subsystem of KBase model GCF_000196855.1, a genome-scale metabolic model of Leuconostoc gasicomitatum LMG 18811: 3 reactions and 3 genes.
The model file names no subsystems; reactions are grouped by the subsystem or pathway that their identifiers have in BiGG, VMH, KEGG or MetaCyc, so a group may be only a fragment of its pathway.

reaction | equation | compartment | EC | gene rule | PMID
UDP-N-acetylmuramate:L-alanine ligase (ADP-forming) | ATP + L-Alanine + UDP-MurNAc -> ADP + Phosphate + H+ + UDP-N-acetylmuramoyl-L-alanine | cytosol | 6.3.2.8 | murC | -
UDP-N-acetylmuramoyl-L-alanine:D-glutamate ligase(ADP-forming) | ATP + D-Glutamate + UDP-N-acetylmuramoyl-L-alanine -> ADP + Phosphate + H+ + UDP-N-acetylmuramoyl-L-alanyl-D-glutamate | cytosol | 6.3.2.9 | murD | -
glutamate racemase | L-Glutamate <-> D-Glutamate | cytosol | 5.1.1.3 | murI | -

Genes: murC, murD, murI

Subsystem: D-Glutamine and D-glutamate metabolism